EMBL GEMs Thalassospira mesophila JCM 18969: genome-scale metabolic model of Thalassospira mesophila JCM 18969
Built automatically with CarveMe from the RefSeq genome (Machado et al. 2018, PMID 30192979).

The model has 1837 reactions, 1306 metabolites and 1044 genes. Metabolites by compartment: cytosol 912, periplasm 220, extracellular space 174.
The model file names no subsystems; reactions are grouped by the subsystem or pathway that their identifiers have in BiGG, VMH, KEGG or MetaCyc, so a group may be only a fragment of its pathway.

Subsystems (reactions, genes):
- Exchange and demand reactions: 175, 0
- Cofactor and Prosthetic Group Biosynthesis: 142, 126
- Glycerophospholipid metabolism: 139, 18
- Transport, Inner Membrane: 138, 121
- Cell Envelope Biosynthesis: 115, 54
- Alternate Carbon Metabolism: 103, 107
- Nucleotide Salvage Pathway: 95, 70
- Transport, Outer Membrane Porin: 74, 5
- Transport: 66, 89
- Membrane Lipid Metabolism: 56, 33
- Lipopolysaccharide Biosynthesis / Recycling: 47, 23
- Inorganic Ion Transport and Metabolism: 40, 32
- Arginine and proline metabolism: 37, 41
- Murein Recycling: 30, 27
- Transport, extracellular: 27, 22
- Oxidative Phosphorylation: 26, 30
- Transport, Outer Membrane: 25, 8
- Valine, leucine, and isoleucine metabolism: 21, 22
- Purine and Pyrimidine Biosynthesis: 21, 25
- Glycolysis / Gluconeogenesis: 20, 27
- Reactions with no subsystem: 19, 16
- Tyrosine, Tryptophan, and Phenylalanine Metabolism: 19, 27
- Methionine Metabolism: 18, 18
- Lysine metabolism: 16, 12
- Histidine metabolism: 16, 21
- PHAs Metabolism: 14, 1
- Pentose phosphate pathway: 14, 12
- Threonine and Lysine Metabolism: 13, 21
- Cysteine Metabolism: 12, 24
- Folate Metabolism: 12, 9
- Nitrogen metabolism: 11, 12
- Amino acids and related molecules: 11, 7
- Murein Biosynthesis: 11, 7
- Glycine and Serine Metabolism: 10, 15
- Membrane Metabolism: 10, 2
- Amino Acid Metabolism: 9, 7
- Citric Acid Cycle: 9, 11
- Aromatic Compounds Degradation, B Ketoadipate pathway: 8, 7
- Carbohydrates and related molecules: 8, 5
- 4 hydroxyphenylacetate catabolism: 7, 3
- Pyruvate metabolism: 7, 10
- Alanine and Aspartate Metabolism: 7, 12
- Aromatic Compound degradation: 7, 4
- Nucleotides and nucleic acids: 6, 6
- Lipids: 6, 3
- Vitamins and Cofactor Biosynthesis: 6, 4
- Tyrosine metabolism: 5, 4
- Sulfur metabolism: 5, 2
- Pyrimidine metabolism: 5, 4
- Valine, leucine and isoleucine degradation: 5, 3
- Central Metabolism: 5, 6
- Glutamate metabolism: 5, 9
- Anaplerotic Reactions: 5, 7
- TCA cycle: 4, 5
- Methylglyoxal Metabolism: 4, 7
- Glycine, serine and threonine metabolism: 4, 4
- Energy Metabolism: 4, 2
- Glycolysis: 3, 2
- Fatty Acid Degradation: 3, 3
- Butanoate metabolism: 3, 2
- Glycerolipid metabolism: 3, 5
- Other Amino Acid Metabolism: 3, 7
- Pyrimidine catabolism: 3, 2
- Fatty acid activation: 3, 3
- Fatty Acid Metabolism: 3, 0
- Putative Transporters: 3, 1
- Glyoxylate and dicarboxylate metabolism: 3, 6
- Glutathione metabolism: 3, 3
- Glycine, serine, alanine, and threonine metabolism: 3, 4
- NAD Metabolism: 3, 3
- Propanoate metabolism: 2, 5
- Nucleotide Metabolism: 2, 3
- Nucleotides: 2, 3
- Alternate Carbon and Nitrogen source, Amines and Polyamines Metabolism: 2, 3
- Riboflavin metabolism: 2, 2
- Galactose metabolism: 2, 0
- Glyoxylate Metabolism: 2, 3
- Channel-type facilitator: 2, 6
- Membrane bioenergetics: 2, 1
- Biomass and maintenance functions: 2, 2
- Gluconeogenesis: 2, 2
- Respiration: 2, 2
- Benzoate degradation: 1, 2
- Urea cycle and metabolism of amino groups: 1, 1
- Coenzymes and prosthetic groups: 1, 0
- Purine metabolism (De novo): 1, 2
- Stickland Reaction: 1, 1
- Redox Metabolism: 1, 2
- ARG transport: 1, 1
- Cellulose Metabolism: 1, 1
- Other function: 1, 1
- Fatty acid synthesis: 1, 0
- Methane metabolism: 1, 6
- Photosynthesis: 1, 0
- One carbon pool by folate: 1, 0
- Terpenoid backbone biosynthesis: 1, 1
- Starch and sucrose metabolism: 1, 1
- Polyprenyl Metabolism: 1, 1
- Inositol phosphate metabolism: 1, 2
- 1 2 Propanediol Catabolism: 1, 1
- Inositol Metabolism: 1, 2
- Respiratory chain: 1, 1
- Other: 1, 0
- Nitrite metabolism: 1, 1
- Arabinogalactan biosynthesis: 1, 1
- Aromatic Acid Breakdown: 1, 1
- Vitamin B6 metabolism: 1, 1
- Pyridoxine Metabolism: 1, 1
- Pentose and glucuronate interconversions: 1, 1
- Fructose and mannose metabolism: 1, 1
- Secondary transporters: 1, 0
- Oxidoreduction of electron transfer metabolites: 1, 1
- SUCC transport: 1, 1
- FUM transport: 1, 1
- SUC transport: 1, 0
- Lipopolysaccharide biosynthesis: 1, 1
- Cofactor and Prosthetic Group Metabolism: 1, 3
- Thiamine metabolism: 1, 2
- Tryptophan metabolism: 1, 3
- Aminosugar metabolism: 1, 1
- UREA CYCLE: 1, 7
- Transport, ABC system: 1, 5

Biomass reaction Biomass reaction: 0.000215957 10-Formyltetrahydrofolate + 0.497466 L-Alanine + 0.000215957 S-Adenosyl-L-methionine + 0.286451 L-Arginine + 0.233442 L-Asparagine + 0.233442 L-Aspartate + 52.4155 ATP + 0.00504062 Calcium + 0.00504062 Chloride + 0.000557809 Coenzyme A + 9.68419e-05 Co2+ + 0.129292 CTP + 0.000686609 Cu2+ + 0.0886878 L-Cysteine + 0.0253397 DATP + 0.0261638 DCTP + 0.0261638 DGTP + 0.0253397 DTTP + 0.000215957 Flavin adenine dinucleotide oxidized + 0.00650293 Fe2+ + 0.00756142 Fe3+ + 0.254849 L-Glutamine + 0.254849 L-Glutamate + 0.59329 Glycine + 0.208303 GTP + 47.0666 H2O + 0.0917461 L-Histidine + 0.281354 L-Isoleucine + 0.189029 Potassium + 0.436303 L-Leucine + 0.332324 L-Lysine + 0.148832 L-Methionine + 0.00840103 Magnesium + 0.000215957 5,10-Methylenetetrahydrofolate + 0.000669178 Mn2+ + 9.68419e-05 Menaquinol 8 + 0.00177318 Nicotinamide adenine dinucleotide + 0.000432883 Nicotinamide adenine dinucleotide phosphate + 0.179414 L-Phenylalanine + 0.214074 L-Proline + 0.000215957 Pyridoxal 5'-phosphate + 0.000215957 Riboflavin + 0.208977 L-Serine + 0.004201 Sulfate + 0.000215957 5,6,7,8-Tetrahydrofolate + 0.000215957 Thiamine diphosphate + 0.245675 L-Threonine + 0.0550478 L-Tryptophan + 0.133541 L-Tyrosine + 0.0968419 Undecaprenyl-diphospho-N-acetylmuramoyl-(N-acetylglucosamine)-L-ala-D-glu-meso-2,6-diaminopimeloyl-D-ala-D-ala + 0.139553 UTP + 0.409798 L-Valine + 0.000330231 Zinc => 52.2462 ADP + 52.2462 H+ + 52.242 Phosphate + 0.749462 Diphosphate